Cell cycle organisation > organellar DNA replication > genome stability maintenance > regulatory factor (MSH1)
Musa acuminata, MapMan bin assignment (PLAZA 5.0)

Identifier: 13.5.8.5
Parent bin: Cell cycle organisation > organellar DNA replication > genome stability maintenance

Genes assigned to this bin (1):
- Ma08_g12550
